XMP biosynthesis via de novo pathway in Deferribacter desulfuricans SSM1

Class: Purine metabolism. Proteins placed by automatic annotation (unreviewed entries).

Sub-pathway: XMP from IMP
Step 1 of 1: IMP dehydrogenase (EC 1.1.1.205). Genes: guaB (DEFDS_0469, D3PBJ0)
  IMP + NAD(+) + H2O = XMP + NADH + H(+) [RHEA:11708]
